Arginine and proline metabolism - Neoehrlichia mikurensis
KEGG pathway nmik00330
Organism: Neoehrlichia mikurensis (Prokaryotes > Bacteria > Alphaproteobacteria > Neoehrlichia)
The steps and any description are KEGG's general ones. This genome's genes are matched to them by orthology.
Class: Metabolism > Amino acid metabolism

Proline degradation, proline => glutamate (module M00970, complete in this genome):
(1) L-Proline => (S)-1-Pyrroline-5-carboxylate. L-Proline + Quinone <=> (S)-1-Pyrroline-5-carboxylate + Hydroquinone (R01253, EC 1.5.5.2). Catalysed by RHH-type transcriptional regulator, proline utilization regulon repressor / proline dehydrogenase / delta 1-pyrroline-5-carboxylate dehydrogenase: putA (LUA81_04495).
(2) (S)-1-Pyrroline-5-carboxylate <=> L-Glutamate 5-semialdehyde. L-Glutamate 5-semialdehyde <=> (S)-1-Pyrroline-5-carboxylate + H2O (R03314). Non-enzymatic.
(3) L-Glutamate 5-semialdehyde => L-Glutamate. L-Glutamate 5-semialdehyde + NADP+ + H2O <=> L-Glutamate + NADPH + H+ (R13148, EC 1.2.1.88). Catalysed by RHH-type transcriptional regulator, proline utilization regulon repressor / proline dehydrogenase / delta 1-pyrroline-5-carboxylate dehydrogenase: putA.

Further reactions:
  L-Glutamate 5-semialdehyde => L-Glutamate. L-Glutamate 5-semialdehyde + NAD+ + H2O <=> L-Glutamate + NADH + H+ (R00245, EC 1.2.1.88). Catalysed by RHH-type transcriptional regulator, proline utilization regulon repressor / proline dehydrogenase / delta 1-pyrroline-5-carboxylate dehydrogenase: putA.
  (S)-1-Pyrroline-5-carboxylate => L-Glutamate. (S)-1-Pyrroline-5-carboxylate + NAD+ + 2 H2O <=> L-Glutamate + NADH + H+ (R00707, EC 1.2.1.88). Catalysed by RHH-type transcriptional regulator, proline utilization regulon repressor / proline dehydrogenase / delta 1-pyrroline-5-carboxylate dehydrogenase: putA.
  L-4-Hydroxyglutamate semialdehyde => L-erythro-4-Hydroxyglutamate. L-erythro-4-Hydroxyglutamate + NADH + H+ <=> L-4-Hydroxyglutamate semialdehyde + NAD+ + H2O (R05051, EC 1.2.1.88). Catalysed by RHH-type transcriptional regulator, proline utilization regulon repressor / proline dehydrogenase / delta 1-pyrroline-5-carboxylate dehydrogenase: putA.
  L-erythro-4-Hydroxyglutamate => (4R)-4-Hydroxy-2-oxoglutarate. L-erythro-4-Hydroxyglutamate + 2-Oxoglutarate <=> (4R)-4-Hydroxy-2-oxoglutarate + L-Glutamate (R05052, EC 2.6.1.1). Catalysed by aspartate aminotransferase: LUA81_03900.
  L-1-Pyrroline-3-hydroxy-5-carboxylate => L-erythro-4-Hydroxyglutamate. L-1-Pyrroline-3-hydroxy-5-carboxylate + NAD+ + 2 H2O <=> L-erythro-4-Hydroxyglutamate + NADH + H+ (R04444, EC 1.2.1.88). Catalysed by RHH-type transcriptional regulator, proline utilization regulon repressor / proline dehydrogenase / delta 1-pyrroline-5-carboxylate dehydrogenase: putA.
  L-1-Pyrroline-3-hydroxy-5-carboxylate => L-erythro-4-Hydroxyglutamate. L-1-Pyrroline-3-hydroxy-5-carboxylate + NADP+ + 2 H2O <=> L-erythro-4-Hydroxyglutamate + NADPH + H+ (R04445, EC 1.2.1.88). Catalysed by RHH-type transcriptional regulator, proline utilization regulon repressor / proline dehydrogenase / delta 1-pyrroline-5-carboxylate dehydrogenase: putA.

Modules complete in this genome:
  Proline degradation, proline => glutamate (M00970)
